AGORA2 Blastococcus massiliensis AP3: Alanine and aspartate metabolism
Organism: Blastococcus massiliensis AP3
9 reactions and 12 genes.

reaction | equation | compartment | EC | gene rule | PMID
AGTi: Alanine glyoxylate aminotransferase (irreversible) | L-alanine + glyoxylate -> Glycine + Pyruvate | cytosol | 2.6.1.44 | g.208017.CDS.735 and g.208017.CDS.735 | -
ALAD_R: Alanine dehydrogenase (EC 1.4.1.1) | L-alanine + Water + Nicotinamide adenine dinucleotide <-> proton + Nicotinamide adenine dinucleotide - reduced + Ammonium + Pyruvate | cytosol | 1.4.1.1 | g.208017.CDS.2815 | -
ALAR: Alanine Racemase | L-alanine <-> D-alanine | cytosol | 5.1.1.1 | g.208017.CDS.2872 or g.208017.CDS.979 | -
ALAALA: D-alanine--D-alanine ligase (EC 6.3.2.4) | 2 D-alanine + ATP -> ADP + D-Alanyl-D-alanine + proton + hydrogenphosphate | cytosol | 6.3.2.4 | - | -
NACASPAH: N-Acetyl-L-Aspartate Amidohydrolase | N-acetyl-L-aspartate(2-) + Water -> Acetate + L-aspartate | cytosol | 3.5.1.15 | g.208017.CDS.332 | -
ARGSS: Argininosuccinate Synthase | L-aspartate + ATP + L-citrulline -> AMP + N(omega)-(L-Arginino)succinate + proton + Diphosphate | cytosol | 6.3.4.5 | g.208017.CDS.454 | -
ARGSL: Argininosuccinate Lyase | N(omega)-(L-Arginino)succinate <-> L-arginine + Fumarate | cytosol | 4.3.2.1 | g.208017.CDS.499 | -
ASNS1: Asparagine Synthase (Glutamine-Hydrolysing) | L-aspartate + ATP + L-glutamine + Water -> AMP + L-asparagine + L-glutamate + proton + Diphosphate | cytosol | 6.3.5.4 | g.208017.CDS.864 or g.208017.CDS.2859 | -
ASPTA: Aspartate Transaminase | 2-Oxoglutarate + L-aspartate <-> L-glutamate + Oxaloacetate | cytosol | 2.6.1.1 | g.208017.CDS.2512 or g.208017.CDS.2058 or g.208017.CDS.2034 | -

Genes: g.208017.CDS.735, g.208017.CDS.2815, g.208017.CDS.2872, g.208017.CDS.979, g.208017.CDS.499, g.208017.CDS.454, g.208017.CDS.864, g.208017.CDS.2859, g.208017.CDS.2512, g.208017.CDS.2058, g.208017.CDS.2034, g.208017.CDS.332